NAD(+) biosynthesis in Riemerella anatipestifer ATCC 11845 = DSM 15868

Class: Cofactor biosynthesis. Proteins placed by automatic annotation (unreviewed entries).

Sub-pathway: nicotinate D-ribonucleotide from nicotinate
Step 1 of 1: nicotinate phosphoribosyltransferase (EC 6.3.4.21). Genes: pncB (RA0C_1663, H8MCN6)
  5-phospho-alpha-D-ribose 1-diphosphate + nicotinate + ATP + H2O = nicotinate beta-D-ribonucleotide + ADP + phosphate + diphosphate [RHEA:36163]

Sub-pathway: deamido-NAD(+) from nicotinate D-ribonucleotide
Step 1 of 1: nicotinate-nucleotide adenylyltransferase (EC 2.7.7.18). Genes: nadD (RA0C_1115, E4TBY1)
  nicotinate beta-D-ribonucleotide + ATP + H(+) = deamido-NAD(+) + diphosphate [RHEA:22860]

Sub-pathway: NAD(+) from deamido-NAD(+) (ammonia route)
Step 1 of 1: NAD(+) synthase (EC 6.3.1.5). Genes: RA0C_1919 (E4TDC1)
  deamido-NAD(+) + NH4(+) + ATP = AMP + diphosphate + NAD(+) + H(+) [RHEA:21188]

Not placed at a step:
Other members. Genes: RA0C_1814 (E4TD27)
